One subsystem of Paraburkholderia_fungorum_MAG_06_testmultiplegenomes (TheMEMOLab/SalmonMicrobialGenomeAtlas_SMGA), a genome-scale metabolic model of Paraburkholderia fungorum: 4 reactions and 4 genes.
The model file names no subsystems; reactions are grouped by the subsystem or pathway that their identifiers have in BiGG, VMH, KEGG or MetaCyc, so a group may be only a fragment of its pathway.

1. L Arabinono 1 4 lactone lactonohydrolase, EC 3.1.1.15
   H2O + ab14lac_L → H+ + arabt_L  (cytosol)
   Genes: Paraburkholderia_fungorum_MAG_06__testmultiplegenomes.RAST.CDS.1348

2. L Arabinonate hydro lyase, EC 4.2.1.25
   arabt_L → H2O + 2ddpent  (cytosol)
   Genes: Paraburkholderia_fungorum_MAG_06__testmultiplegenomes.RAST.CDS.66 or Paraburkholderia_fungorum_MAG_06__testmultiplegenomes.RAST.CDS.2233

3. 5 Dehydro 4 deoxy D glucarate tartronate semialdehyde lyase, EC 4.1.2.20
   5-Dehydro-4-deoxy-D-glucarate ⇌ Pyruvate + 2-Hydroxy-3-oxopropanoate  (cytosol)
   Genes: Paraburkholderia_fungorum_MAG_06__testmultiplegenomes.RAST.CDS.2174

4. R03277, EC 4.1.2.20
   Pyruvate + 2-Hydroxy-3-oxopropanoate ⇌ 2dh3dglc  (cytosol)
   Genes: Paraburkholderia_fungorum_MAG_06__testmultiplegenomes.RAST.CDS.2174

Genes: Paraburkholderia_fungorum_MAG_06__testmultiplegenomes.RAST.CDS.66, Paraburkholderia_fungorum_MAG_06__testmultiplegenomes.RAST.CDS.2233, Paraburkholderia_fungorum_MAG_06__testmultiplegenomes.RAST.CDS.1348, Paraburkholderia_fungorum_MAG_06__testmultiplegenomes.RAST.CDS.2174

Subsystem: Ascorbate and aldarate metabolism